Gluconeogenesis in Kosakonia oryziphila

Class: Carbohydrate biosynthesis. Proteins placed by automatic annotation (unreviewed entries).

Member: pyruvate, water dikinase (EC 2.7.9.2). Genes: GA0061070_10218 (A0A1C4E6U9)
  pyruvate + ATP + H2O = phosphoenolpyruvate + AMP + phosphate + 2 H(+) [RHEA:11364]
Member: glucose-6-phosphate isomerase (EC 5.3.1.9). Genes: pgi (GA0061070_102943, A0A1C4F0L7)
  alpha-D-glucose 6-phosphate = beta-D-fructose 6-phosphate [RHEA:11816]
Member: triose-phosphate isomerase (EC 5.3.1.1). Genes: tpiA (GA0061070_105821, A0A1C4G9M7)
  D-glyceraldehyde 3-phosphate = dihydroxyacetone phosphate [RHEA:18585]
Member: phosphoenolpyruvate carboxykinase (ATP) (EC 4.1.1.49). Genes: pckA (GA0061070_101383, A0A1C4CYH5)
  oxaloacetate + ATP = phosphoenolpyruvate + ADP + CO2 [RHEA:18617]
